Alanine and aspartate metabolism in Cuneatibacter caecimuris DSM 29486
Subsystem of AGORA2 Cuneatibacter caecimuris DSM 29486, a genome-scale metabolic model of Cuneatibacter caecimuris DSM 29486, version 2.01. It holds 6 reactions and 8 genes.

- L-alanine ⇌ D-alanine in the cytosol. Alanine Racemase (EC 5.1.1.1), encoded by Cuneatibacter_caecimuris_DSM_29486__.RAST.CDS.436 or Cuneatibacter_caecimuris_DSM_29486__.RAST.CDS.327 or Cuneatibacter_caecimuris_DSM_29486__.RAST.CDS.435.
- 2 D-alanine + ATP → ADP + D-Alanyl-D-alanine + H+ + phosphate in the cytosol. D-alanine--D-alanine ligase (EC 6.3.2.4), no gene assigned.
- L-aspartate + ATP + L-citrulline → AMP + N(omega)-(L-Arginino)succinate + H+ + Diphosphate in the cytosol. Argininosuccinate Synthase (EC 6.3.4.5), encoded by Cuneatibacter_caecimuris_DSM_29486__.RAST.CDS.503.
- N(omega)-(L-Arginino)succinate ⇌ L-arginine + Fumarate in the cytosol. Argininosuccinate Lyase (EC 4.3.2.1), encoded by Cuneatibacter_caecimuris_DSM_29486__.RAST.CDS.519.
- L-aspartate + ATP + Ammonium → AMP + L-asparagine + H+ + Diphosphate in the cytosol. asparagine synthetase (EC 6.3.1.1), encoded by Cuneatibacter_caecimuris_DSM_29486__.RAST.CDS.2783.
- 2-Oxoglutarate + L-aspartate ⇌ L-glutamate + Oxaloacetate in the cytosol. Aspartate Transaminase (EC 2.6.1.1), encoded by Cuneatibacter_caecimuris_DSM_29486__.RAST.CDS.3170 or Cuneatibacter_caecimuris_DSM_29486__.RAST.CDS.715.

Genes: Cuneatibacter_caecimuris_DSM_29486__.RAST.CDS.436, Cuneatibacter_caecimuris_DSM_29486__.RAST.CDS.327, Cuneatibacter_caecimuris_DSM_29486__.RAST.CDS.435, Cuneatibacter_caecimuris_DSM_29486__.RAST.CDS.519, Cuneatibacter_caecimuris_DSM_29486__.RAST.CDS.503, Cuneatibacter_caecimuris_DSM_29486__.RAST.CDS.2783, Cuneatibacter_caecimuris_DSM_29486__.RAST.CDS.3170, Cuneatibacter_caecimuris_DSM_29486__.RAST.CDS.715